A KEGG organism pathway
Organism: Kangiella aquimarina (Prokaryotes > Bacteria > other Gammaproteobacteria > Kangiella)
Projected from a reference pathway through KEGG orthologs, so not all of it need apply to this organism.
Only part of this genome's gene assignments is listed here.

[Interactions and regulation (reference wiring, genes placed by orthology)]
- Key: -> activation, -| inhibition, => induced expression, =| repressed expression, --- binding, -+- dissociation, ..> indirect effect, -/- lost interaction, ... state change.
- SR900_07180 [iscS] -> moeB
- tusB -> tusC
- tusD -> tusC

[Genes]
- SR900_03545: tRNA (5-methylaminomethyl-2-thiouridylate)-methyltransferase [K00566; EC 2.8.1.13]
- mnmA (SR900_09040): tRNA 2-thiouridine(34) synthase MnmA [K00566; EC 2.8.1.13]
- thiS (SR900_01445): sulfur carrier protein [K03154]
- SR900_07180: IscS subfamily cysteine desulfurase [K04487; EC 2.8.1.7]
- tusD (SR900_06850): tRNA 2-thiouridine synthesizing protein D [K07235; EC 2.8.1.-]
- tusC (SR900_06845): tRNA 2-thiouridine synthesizing protein C [K07236]
- tusB (SR900_06840): tRNA 2-thiouridine synthesizing protein B [K07237]
- moeB (SR900_08400): molybdopterin-synthase adenylyltransferase MoeB [K21029; EC 2.7.7.80]

Name of this pathway: Sulfur relay system - Kangiella aquimarina
KEGG pathway kam04122
Class: Genetic Information Processing > Folding, sorting and degradation

Ubiquitin and ubiquitin-like proteins (Ubls) are signalling messengers that control many cellular functions, such as cell proliferation, apoptosis, and DNA repair. It is suggested that Ub-protein modification evolved from prokaryotic sulfurtransfer systems. Molybdenum cofactor (Moco) and thiamin are sulfur-containing cofactors whose biosynthesis includes a key sulfur transfer step that uses unique sulfur carrier proteins, MoaD and ThiS. Ubiquitin, MoaD, and ThiS are all structurally related proteins whose C-termini are activated through adenylation by homologous E1-like enzymes. s2T biosynthesis may share similar chemistry with Moco and thiamin synthesis. In Saccharomyces cerevisiae, Urm1 and Uba4 function as part of a ubl protein conjugation system, though they have sequence homology to bacterial sulfur-transfer enzymes and the ability to function in sulfur transfer.
